Organism: Homo sapiens

Components:
PDIA3 (Protein disulfide-isomerase A3, UniProt P30101)
ACAD10 (Acyl-CoA dehydrogenase family member 10, UniProt Q6JQN1)
MROH1 (Maestro heat-like repeat-containing protein family member 1, UniProt Q8NDA8)
GML (Glycosyl-phosphatidylinositol-anchored molecule-like protein, UniProt Q99445)

hu.MAP: huMAP3_04186.1
Evidence: machine learning method evidence used in automatic assertion (ECO:0008004)

Complex: Predicted complex ACAD10-GML-MROH1-PDIA3
Complex Portal accession: CPX-11664